Pathway: Serotonergic synapse - Capra hircus (goat)
KEGG pathway chx04726
Organism: Capra hircus (goat) (Eukaryotes > Animals > Mammals > Artiodactyla)
Genes are placed on KEGG's reference pathway by orthology. The organism may not use every step.
Class: Organismal Systems > Nervous system

Serotonin (5-Hydroxytryptamine, 5-HT) is a monoamine neurotransmitter that plays important roles in physiological functions such as learning and memory, emotion, sleep, pain, motor function and endocrine secretion, as well as in pathological states including abnormal mood and cognition. Once released from presynaptic axonal terminals, 5-HT binds to receptors, which have been divided into 7 subfamilies on the basis of conserved structures and signaling mechanisms. These families include the ionotropic 5-HT3 receptors and G-protein-coupled 5-HT receptors, the 5-HT1 (Gi /Go -coupled), 5-HT2(Gq-coupled), 5-HT4/6/7 (Gs-coupled) and 5-HT5 receptors. Presynaptically localized 5-HT1B receptors are thought to be the autoreceptors that suppress excess 5-HT release. 5-HT's actions are terminated by transporter- mediated reuptake into neurons, leading to catabolism by monoamine oxidase.

[Interactions and regulation (reference wiring, genes placed by orthology)]
- Calcium cation activates TRPC1.
- Serotonin activates HTR2B/HTR2A/HTR2C.
- HTR2B/HTR2A/HTR2C activates 102189950 [GNAQ].
- 102189950 [GNAQ] activates PLCB2 group (PLCB2, PLCB4, PLCB1, PLCB3).
- PLCB2 group activates D-myo-Inositol 1,4,5-trisphosphate.
- D-myo-Inositol 1,4,5-trisphosphate activates ITPR1/ITPR2/ITPR3.
- Serotonin activates 102185396 [HTR3], HTR4/HTR6/HTR7, HTR1A group (HTR1A, HTR1E, HTR1D, HTR1F, HTR1B) and HTR5A/108637965 [HTR5].
- HTR2B/HTR2A/HTR2C activates CACNA1C group (CACNA1C, CACNA1D, CACNA1F, CACNA1S).
- 102189950 [GNAQ] activates PLA2G4A group (PLA2G4A, PLA2G4E, PLA2G4D, PLA2G4F, 102175216 [PLA2G4]).
- HTR5A/108637965 [HTR5] activates GNAI2 group (GNAI2, GNAI1, GNAI3, GNAO1, GNB1, GNB3, GNB4, GNB5, GNG2, GNG3, GNG4, GNG5, GNG7, GNG10, GNG11, GNG12, GNG14, GNG13, GNGT1, GNGT2, 102189040 [GNG10]).
- GNAI2 group activates PLCB2 group and KCNJ3 group (KCNJ3, KCNJ6, KCNJ9, KCNJ5).
- GNAI2 group inhibits CACNA1A/CACNA1B and ADCY5.
- HTR1A group activates GNAI2 group.
- HTR4/HTR6/HTR7 activates 102188874 [GNAS]/108633189 [GNAS].
- 102188874 [GNAS]/108633189 [GNAS] activates ADCY5.
- Diacylglycerol activates PRKCA/PRKCB/PRKCG.
- Calcium cation activates PRKCA/PRKCB/PRKCG.
- PTGS1/PTGS2 indirectly inhibits ADCY5.
- PRKCA/PRKCB/PRKCG inhibits CASP3.
- Calcium cation indirectly activates HRAS/KRAS/NRAS and DUSP1.
- DUSP1 inhibits MAPK1/MAPK3 by dephosphorylation.
- MAPK1/MAPK3 activates PRKCA/PRKCB/PRKCG.
- HRAS/KRAS/NRAS activates ARAF/BRAF/RAF1.
- ARAF/BRAF/RAF1 activates MAP2K1.
- MAP2K1 activates MAPK1/MAPK3 by phosphorylation.
- RAPGEF3 activates 3',5'-Cyclic AMP.
- 3',5'-Cyclic AMP activates PRKACB/PRKACA.

[Genes]
- MAOA (102169371): amine oxidase [flavin-containing] A [K00274; EC 1.4.3.4]
- 102180115: amine oxidase [flavin-containing] B [K00274; EC 1.4.3.4]
- 108633215: amine oxidase [flavin-containing] B [K00274; EC 1.4.3.4]
- 102178853: arachidonate 12-lipoxygenase, epidermal-type isoform X1 [K00458, K00460; EC 1.13.11.31, 1.13.11.33]
- ALOX12 (102187263): arachidonate 12-lipoxygenase, 12S-type isoform X1 [K00458; EC 1.13.11.31]
- 102179132: arachidonate 15-lipoxygenase isoform X1 [K00460; EC 1.13.11.33]
- ALOX5 (102168425): arachidonate 5-lipoxygenase [K00461; EC 1.13.11.34]
- TPH2 (102174722): tryptophan 5-hydroxylase 2 [K00502; EC 1.14.16.4]
- TPH1 (102184739): tryptophan 5-hydroxylase 1 [K00502; EC 1.14.16.4]
- PTGS1 (102170328): prostaglandin G/H synthase 1 [K00509; EC 1.14.99.1]
- DDC (102169726): aromatic-L-amino-acid decarboxylase [K01593; EC 4.1.1.28, 4.1.1.105]
- CASP3 (102177031): caspase-3 [K02187; EC 3.4.22.56]
- PRKCA (102180890): protein kinase C alpha type [K02677; EC 2.7.11.13]
- HRAS (102186668): GTPase HRas isoform X1 [K02833]
- HTR1A (102175245): 5-hydroxytryptamine receptor 1 [K04153]
- HTR1E (102181303): 5-hydroxytryptamine receptor 1 [K04153]
- HTR1D (102184857): 5-hydroxytryptamine receptor 1 [K04153]
- HTR1F (102188708): 5-hydroxytryptamine receptor 1 [K04153]
- HTR1B (102191798): 5-hydroxytryptamine receptor 1 [K04153]
- HTR2B (102178674): 5-hydroxytryptamine receptor 2B [K04157]
- HTR2A (102182605): 5-hydroxytryptamine receptor 2A [K04157]
- HTR2C (102188025): 5-hydroxytryptamine receptor 2C [K04157]
- HTR4 (102178536): 5-hydroxytryptamine receptor 4 isoform X1 [K04160]
- HTR5A (102190296): 5-hydroxytryptamine receptor 5A [K04161]
- 108637965: 5-hydroxytryptamine receptor 5B [K04161]
- HTR6 (106503589): 5-hydroxytryptamine receptor 6 [K04162]
- HTR7 (102181834): 5-hydroxytryptamine receptor 7 [K04163]
- CACNA1A (102168441): voltage-dependent P/Q-type calcium channel subunit alpha-1A isoform X1 [K04344]
- PRKACB (102168790): cAMP-dependent protein kinase catalytic subunit beta isoform X1 [K04345; EC 2.7.11.11]
- PRKACA (102173379): cAMP-dependent protein kinase catalytic subunit alpha [K04345; EC 2.7.11.11]
- GNG12 (102175543): guanine nucleotide-binding protein G(I)/G(S)/G(O) subunit gamma-12 [K04347]
- GNG14 (102182581): guanine nucleotide-binding protein G(I)/G(S)/G(O) subunit gamma-12 [K04347]
- BRAF (102174360): serine/threonine-protein kinase B-raf isoform X1 [K04365; EC 2.7.11.1]
- RAF1 (108638619): RAF proto-oncogene serine/threonine-protein kinase [K04366; EC 2.7.11.1]
- MAP2K1 (102190520): dual specificity mitogen-activated protein kinase kinase 1 isoform X4 [K04368; EC 2.7.12.2]
- MAPK1 (102186040): mitogen-activated protein kinase 1 [K04371; EC 2.7.11.24]
- MAPK3 (102188824): mitogen-activated protein kinase 3 [K04371; EC 2.7.11.24]
- APP (102186997): amyloid beta A4 protein isoform X1 [K04520]
- GNAO1 (102186145): guanine nucleotide-binding protein G(o) subunit alpha isoform X1 [K04534]
- GNB1 (102187070): guanine nucleotide-binding protein G(I)/G(S)/G(T) subunit beta-1 [K04536]
- GNB4 (102191178): guanine nucleotide-binding protein subunit beta-4 [K04538]
- GNB5 (102174574): guanine nucleotide-binding protein subunit beta-5 [K04539]
- GNG3 (102184123): guanine nucleotide-binding protein G(I)/G(S)/G(O) subunit gamma-3 [K04540]
- GNG4 (102170665): guanine nucleotide-binding protein G(I)/G(S)/G(O) subunit gamma-4 [K04541]
- GNG5 (102190485): guanine nucleotide-binding protein G(I)/G(S)/G(O) subunit gamma-5 [K04542]
- GNG7 (102183232): guanine nucleotide-binding protein G(I)/G(S)/G(O) subunit gamma-7 [K04543]
- 102189040: guanine nucleotide-binding protein G(I)/G(S)/G(O) subunit gamma-10 [K04545]
- GNG10 (106502450): guanine nucleotide-binding protein G(I)/G(S)/G(O) subunit gamma-10 [K04545]
- GNG11 (102186081): guanine nucleotide-binding protein G(I)/G(S)/G(O) subunit gamma-11 [K04546]
- GNG13 (102190190): guanine nucleotide-binding protein G(I)/G(S)/G(O) subunit gamma-13 isoform X2 [K04547]
- GNGT1 (102185427): guanine nucleotide-binding protein G(T) subunit gamma-T1 [K04548]
- GNGT2 (102190164): guanine nucleotide-binding protein G(I)/G(S)/G(O) subunit gamma-T2 [K04549]
- GNAI2 (100860765): guanine nucleotide-binding protein G(i) subunit alpha-2 [K04630]
- GNAI1 (102185804): guanine nucleotide-binding protein G(i) subunit alpha-1 [K04630]
- GNAI3 (108635583): guanine nucleotide-binding protein G(k) subunit alpha [K04630]
- 102188874: guanine nucleotide-binding protein G(s) subunit alpha [K04632]
- 108633189: guanine nucleotide-binding protein G(s) subunit alpha [K04632]
- 102189950: guanine nucleotide-binding protein G(q) subunit alpha [K04634]
- 102185396: 5-hydroxytryptamine receptor 3E [K04819]
- CACNA1B (102189138): voltage-dependent N-type calcium channel subunit alpha-1B isoform X1 [K04849]
- CACNA1C (100861292): voltage-dependent L-type calcium channel subunit alpha-1C isoform X1 [K04850]
- CACNA1D (102174706): voltage-dependent L-type calcium channel subunit alpha-1D [K04851]
- CACNA1F (102189746): voltage-dependent L-type calcium channel subunit alpha-1F isoform X1 [K04853]
- CACNA1S (102176151): voltage-dependent L-type calcium channel subunit alpha-1S [K04857]
- KCND2 (102183127): potassium voltage-gated channel Shal-related subfamily D member 2 [K04892]
- KCNN2 (102185838): potassium intermediate/small conductance calcium-activated channel subfamily N member 2 [K04943]
- ITPR1 (102188092): inositol 1,4,5-trisphosphate receptor type 1 isoform X1 [K04958]
- ITPR2 (102170858): inositol 1,4,5-trisphosphate receptor type 2 [K04959]
- ITPR3 (102184768): inositol 1,4,5-trisphosphate receptor type 3 [K04960]
- TRPC1 (102177932): short transient receptor potential channel 1 isoform X3 [K04964]
- KCNJ3 (102176650): G protein-activated inward rectifier potassium channel 1 isoform X1 [K04997]
- KCNJ5 (102169739): G protein-activated inward rectifier potassium channel 4 [K04999]
- KCNJ6 (102176463): G protein-activated inward rectifier potassium channel 2 [K05000]
- KCNJ9 (102170924): potassium inwardly-rectifying channel subfamily J member 9 [K05002]
- SLC6A4 (102172383): solute carrier family 6 (neurotransmitter transporter, serotonin) member 4 [K05037]
- GABRB3 (102168302): gamma-aminobutyric acid receptor subunit beta [K05181]
- GABRB2 (102184338): gamma-aminobutyric acid receptor subunit beta [K05181]
- GABRB1 (102185727): gamma-aminobutyric acid receptor subunit beta [K05181]
- PLCB2 (102169966): 1-phosphatidylinositol 4,5-bisphosphate phosphodiesterase beta-2 isoform X1 [K05858; EC 3.1.4.11]
- PLCB4 (102180505): 1-phosphatidylinositol 4,5-bisphosphate phosphodiesterase beta-4 isoform X1 [K05858; EC 3.1.4.11]
- PLCB1 (102188148): 1-phosphatidylinositol 4,5-bisphosphate phosphodiesterase beta-1 isoform X1 [K05858; EC 3.1.4.11]
- PLCB3 (102189653): 1-phosphatidylinositol 4,5-bisphosphate phosphodiesterase beta-3 [K05858; EC 3.1.4.11]
- CYP2C89 (100861186): LOW QUALITY PROTEIN: cytochrome P450 2C31 [K07413; EC 1.14.14.1]
- CYP2C81 (102169851): cytochrome P450 2C31 [K07413; EC 1.14.14.1]
- 102180722: LOW QUALITY PROTEIN: cytochrome P450 2C23 [K07413; EC 1.14.14.1]
- CYP2C87 (102185708): cytochrome P450 2C19 isoform X1 [K07413; EC 1.14.14.1]
- CYP2C90 (102185739): cytochrome P450 2C18 [K07413; EC 1.14.14.1]
- CYP2C88 (102188304): cytochrome P450 2C9 isoform X1 [K07413; EC 1.14.14.1]
- CYP2C320 (106503891): cytochrome P450 2C31 [K07413; EC 1.14.14.1]
- CYP2C82 (108633308): cytochrome P450 2C31-like [K07413; EC 1.14.14.1]
- CYP2D6 (102169002): cytochrome P450 2D14 isoform X1 [K07414; EC 1.14.14.1]
- CYP2D43 (102177333): cytochrome P450 2D14 isoform X1 [K07414; EC 1.14.14.1]
- 102179192: LOW QUALITY PROTEIN: cytochrome P450 2D14 [K07414; EC 1.14.14.1]
- 108634669: cytochrome P450 2D14-like [K07414; EC 1.14.14.1]
- CYP2J29 (102184867): cytochrome P450 2J2 [K07418; EC 1.14.14.1, 1.14.14.73, 1.14.14.74, 1.14.14.75]
- CYP2J28 (102190572): LOW QUALITY PROTEIN: cytochrome P450 2J2 [K07418; EC 1.14.14.1, 1.14.14.73, 1.14.14.74, 1.14.14.75]
- CYP2J26 (102190840): cytochrome P450 2J2 [K07418; EC 1.14.14.1, 1.14.14.73, 1.14.14.74, 1.14.14.75]
- CYP2J30 (102191099): LOW QUALITY PROTEIN: cytochrome P450 2J2 [K07418; EC 1.14.14.1, 1.14.14.73, 1.14.14.74, 1.14.14.75]
- CYP4X1 (102174897): cytochrome P450 4X1 [K07428; EC 1.14.14.1]
- GNB3 (102169841): guanine nucleotide-binding protein G(I)/G(S)/G(T) subunit beta-3 [K07825]
- GNG2 (102189312): guanine nucleotide-binding protein G(I)/G(S)/G(O) subunit gamma-2 isoform X2 [K07826]
- KRAS (102172519): GTPase KRas isoform X1 [K07827]
- NRAS (102187180): GTPase NRas [K07828]
- RAPGEF3 (102178145): rap guanine nucleotide exchange factor 3 isoform X1 [K08014]
- ALOX12B (102172933): arachidonate 12-lipoxygenase (R-type) [K08021; EC 1.13.11.-]
- 102169702: arachidonate 15-lipoxygenase B [K08022; EC 1.13.11.33, 1.13.11.-]
- ADCY5 (102189798): adenylate cyclase type 5 [K08045; EC 4.6.1.1]
- SLC18A2 (102187453): synaptic vesicular amine transporter [K08155]
- SLC18A1 (102190515): chromaffin granule amine transporter isoform X1 [K08155]
- ARAF (102169370): serine/threonine-protein kinase A-Raf isoform X1 [K08845; EC 2.7.11.1]
- PTGS2 (100860905): prostaglandin G/H synthase 2 [K11987; EC 1.14.99.1]
- 102175216: cytosolic phospholipase A2 beta isoform X1 [K16342; EC 3.1.1.4]
- PLA2G4A (102178930): cytosolic phospholipase A2 isoform X1 [K16342; EC 3.1.1.4]
- PLA2G4E (102187595): cytosolic phospholipase A2 epsilon isoform X1 [K16342; EC 3.1.1.4]
- PLA2G4D (102187867): cytosolic phospholipase A2 delta [K16342; EC 3.1.1.4]
- PLA2G4F (102188141): cytosolic phospholipase A2 zeta isoform X1 [K16342; EC 3.1.1.4]
- PRKCB (102172114): protein kinase C beta type isoform X2 [K19662; EC 2.7.11.13]
- PRKCG (102175984): protein kinase C gamma type [K19663; EC 2.7.11.13]
- DUSP1 (102180080): dual specificity protein phosphatase 1 [K21278; EC 3.1.3.16, 3.1.3.48]
